Tetrahydrofolate biosynthesis in Paucilactobacillus nenjiangensis

Class: Cofactor biosynthesis. Proteins placed by automatic annotation (unreviewed entries).

Sub-pathway: 2-amino-4-hydroxy-6-hydroxymethyl-7,8-dihydropteridine diphosphate from 7,8-dihydroneopterin triphosphate
Step 3 of 4: dihydroneopterin aldolase (EC 4.1.2.25). Genes: folB (F0161_04760, A0A5P1X380)
  7,8-dihydroneopterin = 6-hydroxymethyl-7,8-dihydropterin + glycolaldehyde [RHEA:10540]
Step 4 of 4: 2-amino-4-hydroxy-6-hydroxymethyldihydropteridine diphosphokinase (EC 2.7.6.3). Genes: folK (F0161_04765, A0A5P1X2X1)
  6-hydroxymethyl-7,8-dihydropterin + ATP = (7,8-dihydropterin-6-yl)methyl diphosphate + AMP + H(+) [RHEA:11412]

Sub-pathway: 7,8-dihydrofolate from 2-amino-4-hydroxy-6-hydroxymethyl-7,8-dihydropteridine diphosphate and 4-aminobenzoate
Step 1 of 2: dihydropteroate synthase (EC 2.5.1.15). Genes: folP (F0161_04785, A0A5P1X4V9)
  (7,8-dihydropterin-6-yl)methyl diphosphate + 4-aminobenzoate = 7,8-dihydropteroate + diphosphate [RHEA:19949]

Sub-pathway: 5,6,7,8-tetrahydrofolate from 7,8-dihydrofolate
Step 1 of 1: dihydrofolate reductase (EC 1.5.1.3). Genes: F0161_05935 (A0A5P1X452)
  (6S)-5,6,7,8-tetrahydrofolate + NADP(+) = 7,8-dihydrofolate + NADPH + H(+) [RHEA:15009]
